L-isoleucine biosynthesis in Dielma fastidiosa

Class: Amino-acid biosynthesis. Proteins placed by automatic annotation (unreviewed entries).

Sub-pathway: L-isoleucine from 2-oxobutanoate
Step 4 of 4: branched-chain-amino-acid transaminase (EC 2.6.1.42). Genes: DES51_10639 (A0A318KQR1)
  L-isoleucine + 2-oxoglutarate = (S)-3-methyl-2-oxopentanoate + L-glutamate [RHEA:24801]
  L-valine + 2-oxoglutarate = 3-methyl-2-oxobutanoate + L-glutamate [RHEA:24813]
  L-leucine + 2-oxoglutarate = 4-methyl-2-oxopentanoate + L-glutamate [RHEA:18321]
